Organism: Beta vulgaris subsp. vulgaris
Source: MapMan bin assignment (MapMan store resource 534)

Genes assigned to this bin (1):
- bv4_094880_otga

MapMan bin: Chromatin organisation > DNA methylation > RNA-directed DNA methylation (RdDM) pathway > downstream SUVH-DNAJ methylation reader complex > methylated DNA binding component SUVH1/3
Identifier: 12.5.1.16.1
Parent bin: Chromatin organisation > DNA methylation > RNA-directed DNA methylation (RdDM) pathway > downstream SUVH-DNAJ methylation reader complex
